Pathway: Prostate cancer - Acinonyx jubatus (cheetah)
KEGG pathway aju05215
Organism: Acinonyx jubatus (cheetah) (Eukaryotes > Animals > Mammals > Carnivora)
Projected from a reference pathway through KEGG orthologs, so not all of it need apply to this organism.
Class: Human Diseases > Cancer: specific types

Prostate cancer constitutes a major health problem in Western countries. It is the most frequently diagnosed cancer among men and the second leading cause of male cancer deaths. The identification of key molecular alterations in prostate-cancer cells implicates carcinogen defenses (GSTP1), growth-factor-signaling pathways (NKX3.1, PTEN, and p27), and androgens (AR) as critical determinants of the phenotype of prostate-cancer cells. Glutathione S-transferases (GSTP1) are detoxifying enzymes. Cells of prostatic intraepithelial neoplasia, devoid of GSTP1, undergo genomic damage mediated by carcinogens. NKX3.1, PTEN, and p27 regulate the growth and survival of prostate cells in the normal prostate. Inadequate levels of PTEN and NKX3.1 lead to a reduction in p27 levels and to increased proliferation and decreased apoptosis. Androgen receptor (AR) is a transcription factor that is normally activated by its androgen ligand. During androgen withdrawal therapy, the AR signal transduction pathway also could be activated by amplification of the AR gene, by AR gene mutations, or by altered activity of AR coactivators. Through these mechanisms, tumor cells lead to the emergence of androgen-independent prostate cancer.

Interactions and regulation (reference wiring, genes placed by orthology)
- GSTP1 has lost its interaction with 2-Amino-1-methyl-6-phenylimidazo[4,5-b]pyridine.
- CDKN1B has lost its interaction with the complex of CDK2 + CCNE2/CCNE1.
- The complex of CDK2 + CCNE2/CCNE1 phosphorylates RB1.
- PTEN has lost its interaction with Phosphatidylinositol-3,4,5-trisphosphate.
- NKX3-1 has lost its interaction with AKT2/AKT3/AKT1.
- AKT2/AKT3/AKT1 activates MDM2, CHUK/IKBKB/IKBKG and MTOR by phosphorylation.
- AKT2/AKT3/AKT1 inhibits CASP9, BAD, FOXO1, CDKN1A, CDKN1B and GSK3B by phosphorylation.
- CHUK/IKBKB/IKBKG phosphorylates NFKBIA.
- MDM2 inhibits TP53.
- GSK3B inhibits ATF4 group (ATF4, CREB1, CREB5, CREB3, CREB3L2, CREB3L4, CREB3L3, CREB3L1) and CTNNB1 by phosphorylation.
- ATF4 group inhibits EP300/CREBBP.
- EP300/CREBBP has lost its interaction with TP53.
- CTNNB1 inhibits EP300/CREBBP.
- CTNNB1 activates TCF7 group (TCF7, TCF7L1, TCF7L2, LEF1).
- TCF7 group induces expression of CCND1.
- E2F1/E2F2/E2F3 dissociates from RB1.
- EGF group (EGF, PDGFA, PDGFB, INS, PDGFD, PDGFC, IGF1, TGFA) activates EGFR group (EGFR, FGFR1, PDGFRA, ERBB2, INSRR, IGF1R, PDGFRB, FGFR2).
- EGFR group activates PIK3CD group (PIK3CD, PIK3CB, PIK3CA, PIK3R1, PIK3R3, PIK3R2) and GRB2.
- PIK3CD group activates PDPK1 and AKT2/AKT3/AKT1 via Phosphatidylinositol-3,4,5-trisphosphate.
- PDPK1 activates AKT2/AKT3/AKT1 by phosphorylation.
- GRB2 activates SOS1/SOS2.
- SOS1/SOS2 activates HRAS/KRAS/NRAS.
- HRAS/KRAS/NRAS activates BRAF/RAF1/ARAF.
- BRAF/RAF1/ARAF activates MAP2K1/MAP2K2 by phosphorylation.
- MAP2K1/MAP2K2 activates MAPK3/MAPK1 by phosphorylation.
- MAPK3/MAPK1 acts indirectly on AR.
- NFKB1/RELA dissociates from NFKBIA.
- NFKB1/RELA induces expression of BCL2.
- Dihydrotestosterone activates the complex of AR + HSP90AA1/HSP90AB1/HSP90B1.
- The complex of AR + HSP90AA1/HSP90AB1/HSP90B1 activates AR.
- Testosterone activates the complex of AR + HSP90AA1/HSP90AB1/HSP90B1.
- Progesterone/Flutamide/Estradiol-17beta activates the complex of AR + HSP90AA1/HSP90AB1/HSP90B1.

Genes
- GSTP1 (106971176): glutathione S-transferase P [K23790; EC 2.5.1.18]
- CDKN1B (106965649): cyclin-dependent kinase inhibitor 1B [K06624]
- CDK2 (106986916): cyclin-dependent kinase 2 isoform X1 [K02206; EC 2.7.11.22]
- CCNE2 (106974883): G1/S-specific cyclin-E2 [K06626]
- CCNE1 (106975766): G1/S-specific cyclin-E1 isoform X1 [K06626]
- RB1 (106971960): retinoblastoma-associated protein isoform X1 [K06618]
- E2F1 (106974609): transcription factor E2F1 isoform X2 [K17454]
- E2F2 (106977597): transcription factor E2F2 [K09389]
- E2F3 (106987605): transcription factor E2F3 isoform X3 [K06620]
- TMPRSS2 (106965628): transmembrane protease serine 2 [K09633; EC 3.4.21.122]
- ERG (106966990): transcriptional regulator ERG isoform X4 [K09435]
- PLAU (106970985): urokinase-type plasminogen activator [K01348; EC 3.4.21.73]
- PLAT (106990011): tissue-type plasminogen activator [K01343; EC 3.4.21.68]
- 106976485: stromelysin-1 [K01394; EC 3.4.24.17]
- MMP9 (106969010): matrix metalloproteinase-9 isoform X1 [K01403; EC 3.4.24.35]
- ZEB1 (106977403): zinc finger E-box-binding homeobox 1 isoform X1 [K09299]
- IL1R2 (106968746): interleukin-1 receptor type 2 isoform X1 [K04387]
- SPINT1 (106968572): kunitz-type protease inhibitor 1 [K15619]
- ETV5 (106967993): ETS translocation variant 5 [K15593]
- INS (113595531): insulin [K04526]
- PDGFA (106966514): platelet-derived growth factor subunit A [K04359]
- PDGFB (106981002): platelet-derived growth factor subunit B [K17386]
- PDGFD (106976474): platelet derived growth factor C/D [K05450]
- PDGFC (106974876): platelet derived growth factor C/D [K05450]
- EGF (106983657): epidermal growth factor [K04357]
- TGFA (106967765): transforming growth factor, alpha [K08774]
- IGF1 (106971906): insulin-like growth factor 1 [K05459]
- INSRR (106988855): insulin receptor-related protein isoform X1 [K05086; EC 2.7.10.1]
- PDGFRA (106983998): platelet-derived growth factor receptor alpha [K04363; EC 2.7.10.1]
- PDGFRB (106985388): platelet-derived growth factor receptor beta isoform X1 [K05089; EC 2.7.10.1]
- FGFR1 (106978376): fibroblast growth factor receptor 1 isoform X1 [K04362; EC 2.7.10.1]
- FGFR2 (106969379): fibroblast growth factor receptor 2 isoform X3 [K05093; EC 2.7.10.1]
- EGFR (106976977): epidermal growth factor receptor isoform X1 [K04361; EC 2.7.10.1]
- ERBB2 (106980462): receptor tyrosine-protein kinase erbB-2 isoform X1 [K05083; EC 2.7.10.1]
- IGF1R (106975144): insulin-like growth factor 1 receptor isoform X1 [K05087; EC 2.7.10.1]
- PIK3CD (106984896): phosphatidylinositol 4,5-bisphosphate 3-kinase catalytic subunit delta isoform isoform X1 [K00922; EC 2.7.1.153]
- PIK3CB (106984265): phosphatidylinositol 4,5-bisphosphate 3-kinase catalytic subunit beta isoform isoform X1 [K00922; EC 2.7.1.153]
- PIK3CA (106973880): phosphatidylinositol 4,5-bisphosphate 3-kinase catalytic subunit alpha isoform [K00922; EC 2.7.1.153]
- PIK3R1 (106976917): phosphatidylinositol 3-kinase regulatory subunit alpha isoform X2 [K02649]
- PIK3R3 (106973297): LOW QUALITY PROTEIN: phosphatidylinositol 3-kinase regulatory subunit gamma [K02649]
- PIK3R2 (106969150): phosphatidylinositol 3-kinase regulatory subunit beta [K02649]
- PTEN (106980972): phosphatidylinositol 3,4,5-trisphosphate 3-phosphatase and dual-specificity protein phosphatase PTEN isoform X4 [K01110; EC 3.1.3.16, 3.1.3.48, 3.1.3.67]
- PDPK1 (106978772): 3-phosphoinositide-dependent protein kinase 1 isoform X5 [K06276; EC 2.7.11.1]
- NKX3-1 (106966563): homeobox protein Nkx-3.1 [K09348]
- AKT2 (106979622): RAC-beta serine/threonine-protein kinase isoform X1 [K04456; EC 2.7.11.1]
- AKT3 (106975558): RAC-gamma serine/threonine-protein kinase isoform X2 [K04456; EC 2.7.11.1]
- AKT1 (106985046): RAC-alpha serine/threonine-protein kinase [K04456; EC 2.7.11.1]
- CASP9 (106975594): caspase-9 isoform X1 [K04399; EC 3.4.22.62]
- BAD (106981699): Bcl-2-antagonist of cell death [K02158]
- FOXO1 (106972644): forkhead box protein O1 [K07201]
- CDKN1A (106972797): cyclin-dependent kinase inhibitor 1 [K06625]
- MDM2 (106966348): E3 ubiquitin-protein ligase Mdm2 isoform X3 [K06643; EC 2.3.2.27]
- TP53 (106972437): tumor protein p53 [K04451]
- GSK3B (106968274): glycogen synthase kinase-3 beta isoform X2 [K03083; EC 2.7.11.26]
- CREB1 (106967098): cyclic AMP-responsive element-binding protein 1 isoform X3 [K05870]
- ATF4 (106979942): cyclic AMP-dependent transcription factor ATF-4 [K04374]
- CREB3 (106981255): cyclic AMP-responsive element-binding protein 3 [K09048]
- CREB3L2 (106970423): cyclic AMP-responsive element-binding protein 3-like protein 2 isoform X1 [K09048]
- CREB3L4 (106987262): cyclic AMP-responsive element-binding protein 3-like protein 4 isoform X1 [K09048]
- CREB3L3 (106975473): cyclic AMP-responsive element-binding protein 3-like protein 3 isoform X1 [K09048]
- CREB3L1 (106978069): cyclic AMP-responsive element-binding protein 3-like protein 1 [K09048]
- CREB5 (106987665): cyclic AMP-responsive element-binding protein 5 isoform X6 [K09047]
- CTNNB1 (106966666): catenin beta 1 [K02105]
- EP300 (106979918): histone acetyltransferase p300 [K04498; EC 2.3.1.48]
- CREBBP (106978741): CREB-binding protein isoform X1 [K04498; EC 2.3.1.48]
- TCF7 (106984911): transcription factor 7 [K02620]
- TCF7L1 (106978197): transcription factor 7-like 1 [K04490]
- TCF7L2 (106974119): transcription factor 7-like 2 [K04491]
- LEF1 (106983664): lymphoid enhancer-binding factor 1 [K04492]
- CCND1 (106971167): G1/S-specific cyclin-D1 [K04503]
- CHUK (106966935): inhibitor of nuclear factor kappa-B kinase subunit alpha isoform X1 [K04467; EC 2.7.11.10]
- IKBKB (106990012): inhibitor of nuclear factor kappa-B kinase subunit beta isoform X1 [K07209; EC 2.7.11.10]
- IKBKG (106988817): inhibitor of nuclear factor kappa-B kinase subunit gamma [K07210]
- NFKBIA (106965509): NF-kappa-B inhibitor alpha [K04734]
- NFKB1 (106984704): nuclear factor NF-kappa-B p105 subunit [K02580]
- RELA (106971136): transcription factor p65 [K04735]
- BCL2 (106985187): apoptosis regulator Bcl-2 [K02161]
- MTOR (106984907): serine/threonine-protein kinase mTOR isoform X2 [K07203; EC 2.7.11.1]
- GRB2 (106987795): growth factor receptor-bound protein 2 isoform X1 [K04364]
- SOS1 (106978987): son of sevenless [K03099]
- SOS2 (106989073): son of sevenless [K03099]
- HRAS (106987957): GTPase HRas isoform X1 [K02833]
- KRAS (106968778): GTPase KRas isoform X1 [K07827]
- NRAS (106969596): GTPase NRas [K07828]
- ARAF (106972677): serine/threonine-protein kinase A-Raf isoform X1 [K08845; EC 2.7.11.1]
- BRAF (106970441): serine/threonine-protein kinase B-raf isoform X1 [K04365; EC 2.7.11.1]
- RAF1 (106977129): RAF proto-oncogene serine/threonine-protein kinase isoform X1 [K04366; EC 2.7.11.1]
- MAP2K1 (106980282): dual specificity mitogen-activated protein kinase kinase 1 isoform X2 [K04368; EC 2.7.12.2]
- MAP2K2 (106975474): dual specificity mitogen-activated protein kinase kinase 2 [K04369; EC 2.7.12.2]
- MAPK3 (106969232): mitogen-activated protein kinase 3 isoform X2 [K04371; EC 2.7.11.24]
- MAPK1 (106990008): mitogen-activated protein kinase 1 [K04371; EC 2.7.11.24]
- SRD5A2 (113592483): 3-oxo-5-alpha-steroid 4-dehydrogenase 2 [K12344; EC 1.3.1.22]
- AR (106986605): LOW QUALITY PROTEIN: androgen receptor [K08557]
- HSP90AA1 (106975969): heat shock protein HSP 90-alpha [K04079]
- HSP90AB1 (106974012): heat shock protein HSP 90-beta [K04079]
- HSP90B1 (106971910): endoplasmin [K09487]

Compounds on the reference map, across all species
Androstenedione; Progesterone; Testosterone; Cortisol; Cortisone; Estradiol-17beta; Dehydroepiandrosterone; Dihydrotestosterone; Phosphatidylinositol-3,4,5-trisphosphate; Flutamide; 2-Amino-1-methyl-6-phenylimidazo[4,5-b]pyridine

Related pathways
- Steroid hormone biosynthesis; MAPK signaling pathway; Cytokine-cytokine receptor interaction; Cell cycle; p53 signaling pathway; PI3K-Akt signaling pathway; Apoptosis; Transcriptional misregulation in cancer
